Pyridoxal 5'-phosphate salvage in Paramesorhizobium deserti

Class: Cofactor metabolism. Proteins placed by automatic annotation (unreviewed entries).

Sub-pathway: pyridoxal 5'-phosphate from pyridoxine 5'-phosphate
Step 1 of 1: pyridoxal 5'-phosphate synthase (EC 1.4.3.5). Genes: pdxH (ATN84_00910, A0A135HYY4)
  pyridoxine 5'-phosphate + O2 = pyridoxal 5'-phosphate + H2O2 [RHEA:15149]
  pyridoxamine 5'-phosphate + O2 + H2O = pyridoxal 5'-phosphate + H2O2 + NH4(+) [RHEA:15817]
